Pathway: Glycerophospholipid metabolism - Yoonia rhodophyticola
KEGG pathway yrh00564
Organism: Yoonia rhodophyticola (Prokaryotes > Bacteria > Alphaproteobacteria > Yoonia)
Projected from a reference pathway through KEGG orthologs, so not all of it need apply to this organism.
Only part of this genome's gene assignments is listed here.
Class: Metabolism > Lipid metabolism

[Reactions]
  sn-Glycerol 3-phosphate <=> Glycerone phosphate. sn-Glycerol 3-phosphate + FAD <=> Glycerone phosphate + FADH2 (R00848, EC 1.1.5.3). Catalysed by glycerol-3-phosphate dehydrogenase: glpD (AABB31_17045).
  sn-Glycerol 3-phosphate => 1-Acyl-sn-glycerol 3-phosphate. Acyl phosphate + sn-Glycerol 3-phosphate <=> 1-Acyl-sn-glycerol 3-phosphate + Orthophosphate (R12241, EC 2.3.1.275). Catalysed by acyl phosphate:glycerol-3-phosphate acyltransferase: plsY (AABB31_07825).
  CDP-diacylglycerol => Phosphatidylglycerophosphate. CDP-diacylglycerol + sn-Glycerol 3-phosphate <=> CMP + Phosphatidylglycerophosphate (R01801, EC 2.7.8.5). Catalysed by CDP-diacylglycerol---glycerol-3-phosphate 3-phosphatidyltransferase: pgsA (AABB31_07055).
